# RNA processing > pre-mRNA splicing > spliceosome-associated non-snRNP MOS4-associated complex (MAC) > associated components > component Bud31

Organism: Amborella trichopoda
Source: MapMan bin assignment (PLAZA 5.0)

Genes assigned to this bin (2):
- ATR0796G338
- ATR0705G200

Identifier: 16.2.5.2.9
Parent bin: RNA processing > pre-mRNA splicing > spliceosome-associated non-snRNP MOS4-associated complex (MAC) > associated components
